Acetyl-CoA biosynthesis in Pantoea vagans

Class: Metabolic intermediate biosynthesis. Proteins placed by automatic annotation (unreviewed entries).

Sub-pathway: acetyl-CoA from acetate
Step 1 of 2: acetate kinase (EC 2.7.2.1). Genes: ackA (LK04_05445, A0A0U3UCQ6)
  acetate + ATP = acetyl phosphate + ADP [RHEA:11352]
Step 2 of 2: phosphate acetyltransferase (EC 2.3.1.8). Genes: LK04_05440 (A0A0U3UXF4)
  acetyl-CoA + phosphate = acetyl phosphate + CoA [RHEA:19521]
